Methylamine degradation in Pseudoalteromonas caenipelagi

Class: One-carbon metabolism. Proteins placed by automatic annotation (unreviewed entries).

Other members. Genes: HG263_18400 (A0A849VLL6)
